# Chromatin organisation > nucleosome remodeling

Organism: Lotus japonicus
Source: MapMan bin assignment (PLAZA 5.0)

Chromatin organisation > nucleosome remodeling > SWI/SNF chromatin remodeling complexes (40):
Lj5g0025520, Lj1g0023113, Lj6g0023919, Lj3g0005670, Lj2g0000206, Lj1g0025049, Lj1g0001170, Lj6g0016373, Lj5g0009502, Lj1g0014871, Lj1g0013977, Lj2g0024874, Lj1g0024868, Lj3g0010718, Lj2g0021371, LjContig00576g0014419, Lj4g0012833, Lj4g0026422, Lj1g0009803, Lj4g0001690, Lj5g0020197, Lj6g0024609, Lj2g0021665, LjContig00575g0004232, Lj1g0022487,
Lj6g0014414, Lj6g0025055, Lj3g0007707, Lj4g0011706, LjContig00272g0005281, Lj1g0026602, Lj1g0000004, Lj4g0028061, Lj4g0011011, Lj5g0004761, Lj1g0001950, Lj3g0022498, Lj6g0026610, Lj1g0019508, Lj1g0018088

Chromatin organisation > nucleosome remodeling > ISWI chromatin remodeling complexes (18):
Lj3g0000905, Lj6g0010323, Lj3g0003552, Lj1g0023838, LjContig00389g0006961, Lj1g0008131, Lj4g0017526, Lj2g0023885, Lj1g0011123, Lj4g0026114, Lj4g0009367, Lj3g0019816, Lj3g0017534, Lj4g0015660, Lj6g0016067, Lj3g0026582, Lj1g0000285, Lj1g0010920

Chromatin organisation > nucleosome remodeling > INO80 chromatin remodeling complex (6):
Lj1g0005808, Lj6g0003235, Lj4g0017123, Lj6g0027283, Lj3g0003303, Lj1g0026239

Chromatin organisation > nucleosome remodeling > SWR1 chromatin remodeling complex (14):
- Lj4g0013326
- Lj1g0001654
- Lj6g0016700
- Lj3g0003371
- Lj2g0012220
- Lj1g0004326
- Lj2g0002663
- Lj1g0022809
- Lj5g0012537
- Lj2g0020115
- Lj6g0005877
- Lj4g0002833
- LjContig00081g0024923
- Lj5g0023468

Chromatin organisation > nucleosome remodeling > ALC1 chromatin remodeling complex (1):
Lj1g0027884

Chromatin organisation > nucleosome remodeling > ETL1 chromatin remodeling complex (1):
Lj2g0000147

Chromatin organisation > nucleosome remodeling > CHD chromatin remodeling activities (3):
Lj1g0020904 Lj4g0022521 LjContig00049g0001527

Chromatin organisation > nucleosome remodeling > other chromatin remodeling activities (21):
- Lj1g0003467
- Lj1g0003942
- Lj1g0011417
- Lj1g0013867
- Lj3g0003116
- Lj3g0007388
- Lj3g0010715
- Lj3g0014466
- Lj3g0017403
- Lj3g0018732
- Lj3g0027737
- Lj4g0004929
- Lj4g0008367
- Lj4g0017230
- Lj4g0019577
- Lj5g0000218
- Lj5g0019569
- Lj5g0024109
- Lj6g0019255
- LjContig00408g0012805
- LjContig00408g0021693

Identifier: 12.4
Parent bin: Chromatin organisation
Child terms with annotated genes: Chromatin organisation > nucleosome remodeling > SWI/SNF chromatin remodeling complexes (40); Chromatin organisation > nucleosome remodeling > ISWI chromatin remodeling complexes (18); Chromatin organisation > nucleosome remodeling > INO80 chromatin remodeling complex (6); Chromatin organisation > nucleosome remodeling > SWR1 chromatin remodeling complex (14); Chromatin organisation > nucleosome remodeling > ALC1 chromatin remodeling complex (1); Chromatin organisation > nucleosome remodeling > ETL1 chromatin remodeling complex (1); Chromatin organisation > nucleosome remodeling > CHD chromatin remodeling activities (3); Chromatin organisation > nucleosome remodeling > other chromatin remodeling activities (21)
